Pinobanksin biosynthesis

Organism: Lolium perenne
Source: Plant Reactome R-LPR-1119513; GO: flavonoid biosynthetic process (GO:0009813)

Inferred computationally, by protein orthology, from the curated rice pathway; names of forms and residue numbers follow that pathway's proteins.

Parent pathway: Secondary metabolism

Steps:

(1) pinocembrin chalcone->(2S)-pinocembrin
pinocembrin chalcone -> (2S)-pinocembrin
Compartment: cytosol
Catalyst: LOC127292143, chalcone isomerase activity (EC 5.5.1.6)

Genes (1): LOC127292143